Organism: Cladophialophora carrionii. Proteins placed by automatic annotation (unreviewed entries).

Other members. Genes: CLCR_04523 (A0A1C1CK81)

Pathway: IMP biosynthesis via salvage pathway (purine metabolism) in Cladophialophora carrionii.
